Lipoate biosynthesis in Coprothermobacter proteolyticus DSM 5265

Genome GCF_000020945.1 (Other_Bacteria); 2 of 3 orthologous groups present.

- LipA, Lipoate synthase (COG0320; EC 2.8.1.8): COPRO5265_RS02975 (WP_012544345.1, 291 aa)
- LplA, Lipoate-protein ligase A (COG0095; EC 6.3.1.20): COPRO5265_RS01770 (WP_012544746.1, 246 aa), COPRO5265_RS04005 (WP_012544514.1, 228 aa)
Not found in this genome: LipB (COG0321)
